EMBL GEMs Erythrobacter litoralis HTCC2594: Exchange and demand reactions
Organism: Erythrobacter litoralis HTCC2594
136 reactions.

Boundary reactions, extracellular space, both ways: D-Glucose; H2O; H+; 2-Phosphoglycolate; L-Leucine; 3-Methylbutanoic acid; 4-Hydroxybenzaldehyde; L-Alanine; Chloride; Dextrin; L-Arabinose; L Arabinitol; Acetaldehyde; Acetate; Choline; Phosphate; Adenosine; Ammonium; L-Malate; D-Alanyl-D-alanine; L-Cysteine; D-Alanine; L-Glutamine; Glycine; L-Arginine; Cys-Gly; N-Acetyl-D-glucosamine(anhydrous)N-Acetylmuramic acid; D Arabinose; Fe3+; L-Lysine; Ornithine; L-Aspartate; Potassium; L-Proline; Methanol; Butyrate (n-C4:0); Benzoate; Calcium; Catechol; Citrate; Magnesium; Mn2+; Co2+; Zinc; Succinate; Formate; Oxalate; CO2; Coenzyme A; Cu2+; Cu+; O2; L-Glutamate; Cytidine; Deoxyadenosine; Decanoate (n-C10:0); Deoxycytidine; Dihydroxyacetone; D-Serine; Deoxyuridine; D-Galacturonate; Ethanolamine; Ethanol; H2; Fe2+; Enterochelin; Fe-enterobactin; Formamide; Folate; D-Fructose; Fumarate; Sn-Glycero-3-phosphoethanolamine; Reduced glutathione; D-Gluconate; D-Glucuronate; Glycine betaine; Glycolate; Glycerol; Guanine; Hydrogen sulfide; L-Histidine; Hypoxanthine; Taurine; Isobutyrate; Indole 3 acetaldehyde; L-Idonate; L-Isoleucine; Myo-Inositol; Lactose; Maltoheptaose; D-Mannose 1-phosphate; Two linked disacharide pentapeptide murein units (uncrosslinked, middle of chain); Two disacharide linked murein units, pentapeptide crosslinked tetrapeptide (A2pm->D-ala) (middle of chain); Three disacharide linked murein units (pentapeptide crosslinked tetrapeptide (A2pm->D-ala) tetrapeptide corsslinked tetrapeptide (A2pm->D-ala)) (middle of chain); Two disacharide linked murein units, tetrapeptide corsslinked tetrapeptide (A2pm->D-ala) (middle of chain); Three disacharide linked murein units (tetrapeptide crosslinked tetrapeptide (A2pm->D-ala) & tetrapeptide corsslinked tetrapeptide (A2pm->D-ala)) (middle of chain); Two linked disacharide pentapeptide and tetrapeptide murein units (uncrosslinked, middle of chain); Two linked disacharide tetrapeptide murein units (uncrosslinked, middle of chain); Two linked disacharide tetrapeptide and tripeptide murein units (uncrosslinked, middle of chain); Two linked disacharide pentapeptide and tripeptide murein units (uncrosslinked, middle of chain); Melibiose; Molybdate; Undecaprenyl diphosphate; Nitrite; Nitrate; Uridine; Octanoate (n-C8:0); Phenylacetaldehyde; Phenylacetic acid; (R)-Pantothenate; Propionate (n-C3:0); L-Prolinylglycine; Pyridoxine; Pyruvate; Sulfate; L-Valine; Raffinose; Ribitol; Spermidine; D-Sorbitol; Sulfur; Thymidine; Thymine; Toluene; Undecaprenyl phosphate; Xanthine; Xanthosine.

Boundary reactions, cytosol, leaves the system: 2-Octaprenyl-6-hydroxyphenol; P-Cresol; 4-Hydroxy-benzyl alcohol; 5'-deoxyribose; Aminoacetaldehyde; Bis-molybdopterin guanine dinucleotide; Heme O; Lipoate (protein bound); Siroheme.